Organism: Alcaligenes pakistanensis. Proteins placed by automatic annotation (unreviewed entries).

Other members. Genes: pfs (GCM10010096_21180, A0A8H9M4Z6)

Pathway: L-methionine biosynthesis via salvage pathway (amino-acid biosynthesis) in Alcaligenes pakistanensis.
